Organism: Arabidopsis thaliana
Source: MapMan bin assignment (Mercator4 X4, Ensembl Plants 39)

Genes assigned to this bin (15):
- MPK14 (mitogen-activated protein kinase 14)
- MPK5 (MAP kinase 5)
- MPK20 (MAP kinase 20)
- MPK10 (MAP kinase 10)
- MPK12 (mitogen-activated protein kinase 12)
- MPK7 (MAP kinase 7)
- MPK9 (MAP kinase 9)
- MPK2 (mitogen-activated protein kinase homolog 2)
- MPK17 (MAP kinase 17)
- MPK19 (MAP kinase 19)
- ATMPK13 (Protein kinase superfamily protein)
- MPK11 (MAP kinase 11)
- ATMPK8 (Protein kinase superfamily protein)
- MPK18 (mitogen-activated protein kinase 18)
- MPK1 (mitogen-activated protein kinase 1)

MapMan bin: Protein modification > phosphorylation > CMGC kinase superfamily > MAPK kinase
Identifier: 18.8.3.6
Parent bin: Protein modification > phosphorylation > CMGC kinase superfamily
